A KEGG organism pathway
Organism: Marinomonas profundi (Prokaryotes > Bacteria > other Gammaproteobacteria > Marinomonas)
Projected from a reference pathway through KEGG orthologs, so not all of it need apply to this organism.

[Reaction sequence 1]
1) GTP => (8S)-3',8-Cyclo-7,8-dihydroguanosine 5'-triphosphate. GTP + S-Adenosyl-L-methionine + Reduced acceptor <=> (8S)-3',8-Cyclo-7,8-dihydroguanosine 5'-triphosphate + 5'-Deoxyadenosine + L-Methionine + Acceptor (R09394, EC 4.1.99.22). Catalysed by GTP 3',8-cyclase: moaA (J8N69_01695).
2) (8S)-3',8-Cyclo-7,8-dihydroguanosine 5'-triphosphate => Precursor Z. (8S)-3',8-Cyclo-7,8-dihydroguanosine 5'-triphosphate + H2O <=> Precursor Z + Diphosphate (R11372, EC 4.6.1.17). Catalysed by cyclic pyranopterin monophosphate synthase: moaC (J8N69_16420).
3) Precursor Z => Molybdopterin. Precursor Z + 2 Thiocarboxy-[sulfur-carrier protein] <=> Molybdopterin + 2 Sulfur-carrier protein (R09395, EC 2.8.1.12). Catalysed by molybdopterin synthase catalytic subunit: J8N69_16410.
4) Molybdopterin => Adenylated molybdopterin. ATP + Molybdopterin <=> Diphosphate + Adenylated molybdopterin (R09726, EC 2.7.7.75). Catalysed by molybdopterin adenylyltransferase: moaB (J8N69_01700).
5) Adenylated molybdopterin => Molybdoenzyme molybdenum cofactor. Adenylated molybdopterin + Molybdate <=> Molybdoenzyme molybdenum cofactor + AMP + H2O (R09735, EC 2.10.1.1). Catalysed by molybdopterin molybdotransferase: J8N69_01705.

[Reaction sequence 2 (genes listed for only part of it)]
1) GTP => Formamidopyrimidine nucleoside triphosphate. GTP + H2O <=> Formamidopyrimidine nucleoside triphosphate (R00428, EC 3.5.4.16). Catalysed by GTP cyclohydrolase IA: folE (J8N69_02995).
2) Formamidopyrimidine nucleoside triphosphate => 2,5-Diaminopyrimidine nucleoside triphosphate. Formamidopyrimidine nucleoside triphosphate + H2O <=> 2,5-Diaminopyrimidine nucleoside triphosphate + Formate (R05046, EC 3.5.4.16). Catalysed by GTP cyclohydrolase IA: folE.
3) 2,5-Diaminopyrimidine nucleoside triphosphate <=> 2,5-Diamino-6-(5'-triphosphoryl-3',4'-trihydroxy-2'-oxopentyl)-amino-4-oxopyrimidine (R05048, EC 3.5.4.16). Catalysed by GTP cyclohydrolase IA: folE.
4) 2,5-Diamino-6-(5'-triphosphoryl-3',4'-trihydroxy-2'-oxopentyl)-amino-4-oxopyrimidine => 7,8-Dihydroneopterin 3'-triphosphate. 7,8-Dihydroneopterin 3'-triphosphate + H2O <=> 2,5-Diamino-6-(5'-triphosphoryl-3',4'-trihydroxy-2'-oxopentyl)-amino-4-oxopyrimidine (R04639, EC 3.5.4.16). Catalysed by GTP cyclohydrolase IA: folE.
5) 7,8-Dihydroneopterin 3'-triphosphate => Dihydroneopterin phosphate. Reaction R04638. No gene is listed for this step.
6) Dihydroneopterin phosphate => 7,8-Dihydroneopterin. Reaction R04621. No gene is listed for this step.
7) 7,8-Dihydroneopterin => 6-(Hydroxymethyl)-7,8-dihydropterin. 7,8-Dihydroneopterin <=> Glycolaldehyde + 6-(Hydroxymethyl)-7,8-dihydropterin (R03504, EC 4.1.2.25). Catalysed by 7,8-dihydroneopterin aldolase/epimerase/oxygenase: folB (J8N69_11280).
8) 6-(Hydroxymethyl)-7,8-dihydropterin => 6-Hydroxymethyl-7,8-dihydropterin diphosphate. ATP + 6-(Hydroxymethyl)-7,8-dihydropterin <=> AMP + 6-Hydroxymethyl-7,8-dihydropterin diphosphate (R03503, EC 2.7.6.3). Catalysed by 2-amino-4-hydroxy-6-hydroxymethyldihydropteridine diphosphokinase: folK (J8N69_09040).
9) From the product of step 7: 6-(Hydroxymethyl)-7,8-dihydropterin => Dihydropteroate. 6-(Hydroxymethyl)-7,8-dihydropterin + 4-Aminobenzoate <=> Dihydropteroate + H2O (R03066, EC 2.5.1.15). Catalysed by dihydropteroate synthase: folP (J8N69_11145).
10) From the product of step 8: 6-Hydroxymethyl-7,8-dihydropterin diphosphate => Dihydropteroate. 6-Hydroxymethyl-7,8-dihydropterin diphosphate + 4-Aminobenzoate <=> Diphosphate + Dihydropteroate (R03067, EC 2.5.1.15). Catalysed by dihydropteroate synthase: folP.
11) Dihydropteroate => Dihydrofolate. ATP + Dihydropteroate + L-Glutamate <=> ADP + Orthophosphate + Dihydrofolate (R02237, EC 6.3.2.12, 6.3.2.17). Catalysed by dihydrofolate synthase / folylpolyglutamate synthase: folC (J8N69_15015).
12) Dihydrofolate <=> Tetrahydrofolate. Tetrahydrofolate + NAD+ <=> Dihydrofolate + NADH + H+ (R00936, EC 1.5.1.3). Catalysed by dihydrofolate reductase: J8N69_04770; dihydromonapterin reductase / dihydrofolate reductase: folM (J8N69_03000). Alternatively: Tetrahydrofolate + NADP+ <=> Dihydrofolate + NADPH + H+ (R00939, EC 1.5.1.3). Catalysed by dihydrofolate reductase: J8N69_04770; dihydromonapterin reductase / dihydrofolate reductase: folM.

[Reaction sequence 3 (genes listed for only part of it)]
1) GTP => Formamidopyrimidine nucleoside triphosphate. Reaction R00428 (folE), as in step 1 of reaction sequence 2.
2) Formamidopyrimidine nucleoside triphosphate => 2,5-Diaminopyrimidine nucleoside triphosphate. Reaction R05046 (folE), as in step 2 of reaction sequence 2.
3) 2,5-Diaminopyrimidine nucleoside triphosphate => 2,5-Diamino-6-(5'-triphosphoryl-3',4'-trihydroxy-2'-oxopentyl)-amino-4-oxopyrimidine. Reaction R05048 (folE), as in step 3 of reaction sequence 2.
4) 2,5-Diamino-6-(5'-triphosphoryl-3',4'-trihydroxy-2'-oxopentyl)-amino-4-oxopyrimidine => 7,8-Dihydroneopterin 3'-triphosphate. Reaction R04639 (folE), as in step 4 of reaction sequence 2.
5) 7,8-Dihydroneopterin 3'-triphosphate => 6-Carboxy-5,6,7,8-tetrahydropterin. Reaction R09959. No gene is listed for this step.
6) 6-Carboxy-5,6,7,8-tetrahydropterin => 7-Carboxy-7-carbaguanine. 6-Carboxy-5,6,7,8-tetrahydropterin <=> 7-Carboxy-7-carbaguanine + Ammonia (R10002, EC 4.3.99.3). Catalysed by 7-carboxy-7-deazaguanine synthase: queE (J8N69_15525).
7) 7-Carboxy-7-carbaguanine => 7-Cyano-7-carbaguanine. 2 ATP + Ammonia + 7-Carboxy-7-carbaguanine <=> 2 AMP + 2 Diphosphate + 7-Cyano-7-carbaguanine (R09978, EC 6.3.4.20). Catalysed by 7-cyano-7-deazaguanine synthase: queC (J8N69_15530).
8) 7-Cyano-7-carbaguanine => 7-Aminomethyl-7-carbaguanine. 7-Aminomethyl-7-carbaguanine + 2 NADP+ <=> 7-Cyano-7-carbaguanine + 2 NADPH + 2 H+ (R07605, EC 1.7.1.13). Catalysed by 7-cyano-7-deazaguanine reductase: queF (J8N69_16575).

[Further reactions]
GTP => 2,5-Diamino-6-(5-phospho-D-ribosylamino)pyrimidin-4(3H)-one. GTP + 4 H2O <=> Formate + 2,5-Diamino-6-(5-phospho-D-ribosylamino)pyrimidin-4(3H)-one + 2 Orthophosphate (R00425, EC 3.5.4.25). Catalysed by GTP cyclohydrolase II: ribA (J8N69_14920).
7,8-Dihydroneopterin 3'-triphosphate <=> 7,8-Dihydromonapterin 3'-triphosphate (R11082, EC 5.1.99.7). Catalysed by D-erythro-7,8-dihydroneopterin triphosphate epimerase: folX (J8N69_13020).
7,8-Dihydroneopterin => 7,8-Dihydroxanthopterin. 7,8-Dihydroneopterin + Oxygen <=> 7,8-Dihydroxanthopterin + Formate + Glycolaldehyde (R11037, EC 1.13.11.81). Catalysed by 7,8-dihydroneopterin aldolase/epimerase/oxygenase: folB.
7,8-Dihydroneopterin <=> 7,8-Dihydromonapterin (R11073, EC 5.1.99.8). Catalysed by 7,8-dihydroneopterin aldolase/epimerase/oxygenase: folB.
7,8-Dihydromonapterin => 5,6,7,8-Tetrahydromonapterin. 5,6,7,8-Tetrahydromonapterin + NADP+ <=> 7,8-Dihydromonapterin + NADPH + H+ (R11019, EC 1.5.1.50). Catalysed by dihydromonapterin reductase / dihydrofolate reductase: folM.
Dihydrofolate <=> Folate. Dihydrofolate + NAD+ <=> Folate + NADH + H+ (R02235, EC 1.5.1.3). Catalysed by dihydrofolate reductase: J8N69_04770.
Folate => Tetrahydrofolate. Tetrahydrofolate + 2 NAD+ <=> Folate + 2 NADH + 2 H+ (R00937, EC 1.5.1.3). Catalysed by dihydrofolate reductase: J8N69_04770.
Tetrahydrofolate <=> THF-L-glutamate. ATP + Tetrahydrofolate + L-Glutamate <=> ADP + Orthophosphate + THF-L-glutamate (R00942, EC 6.3.2.17). Catalysed by dihydrofolate synthase / folylpolyglutamate synthase: folC.
Folate => Tetrahydrofolate. Tetrahydrofolate + 2 NADP+ <=> Folate + 2 NADPH + 2 H+ (R00940, EC 1.5.1.3). Catalysed by dihydrofolate reductase: J8N69_04770.
Dihydrofolate <=> Folate. Dihydrofolate + NADP+ <=> Folate + NADPH + H+ (R02236, EC 1.5.1.3). Catalysed by dihydrofolate reductase: J8N69_04770.
4a-Hydroxytetrahydrobiopterin => Dihydrobiopterin. 4a-Hydroxytetrahydrobiopterin <=> Dihydrobiopterin + H2O (R04734, EC 4.2.1.96). Catalysed by 4a-hydroxytetrahydrobiopterin dehydratase: J8N69_09590.
7,8-Dihydrobiopterin => Tetrahydrobiopterin. Tetrahydrobiopterin + NADP+ <=> 7,8-Dihydrobiopterin + NADPH + H+ (R11765, EC 1.5.1.3). Catalysed by dihydrofolate reductase: J8N69_04770.
Molybdoenzyme molybdenum cofactor => Guanylyl molybdenum cofactor. Molybdoenzyme molybdenum cofactor + GTP <=> Guanylyl molybdenum cofactor + Diphosphate (R11581, EC 2.7.7.77). Catalysed by molybdenum cofactor guanylyltransferase: J8N69_00345.
Chorismate => 4-Amino-4-deoxychorismate. Chorismate + L-Glutamine <=> 4-Amino-4-deoxychorismate + L-Glutamate (R01716, EC 2.6.1.85). Catalysed by para-aminobenzoate synthetase component I: pabB (J8N69_12875).
4-Amino-4-deoxychorismate => 4-Aminobenzoate. 4-Amino-4-deoxychorismate <=> 4-Aminobenzoate + Pyruvate (R05553, EC 4.1.3.38). Catalysed by 4-amino-4-deoxychorismate lyase: pabC (J8N69_15780).
THF-polyglutamate <=> THF-polyglutamate. ATP + THF-polyglutamate(n) + L-Glutamate <=> ADP + Orthophosphate + THF-polyglutamate(n+1) (R04241, EC 6.3.2.17). Catalysed by dihydrofolate synthase / folylpolyglutamate synthase: folC.

Name of this pathway: Folate biosynthesis - Marinomonas profundi
KEGG pathway mprf00790
Class: Metabolism > Metabolism of cofactors and vitamins

[Modules complete in this genome]
Molybdenum cofactor biosynthesis, GTP => molybdenum cofactor (M00880)
